Organism: Gilliamella bombicola. Proteins placed by automatic annotation (unreviewed entries).

Sub-pathway: UDP from UMP (UMPK route)
Step 1 of 1: UMP kinase (EC 2.7.4.22). Genes: pyrH (GA0061081_10828, A0A1C4CBS8)
  UMP + ATP = UDP + ADP [RHEA:24400]

Sub-pathway: CTP from UDP
Step 2 of 2: CTP synthase (glutamine hydrolyzing) (EC 6.3.4.2). Genes: pyrG (GA0061081_102369, A0A1C4AEG5)
  UTP + L-glutamine + ATP + H2O = CTP + L-glutamate + ADP + phosphate + 2 H(+) [RHEA:26426]
  L-glutamine + H2O = L-glutamate + NH4(+) [RHEA:15889]
  UTP + NH4(+) + ATP = CTP + ADP + phosphate + 2 H(+) [RHEA:16597]

Pathway: CTP biosynthesis via de novo pathway (pyrimidine metabolism) in Gilliamella bombicola.
